pentose phosphate pathway (non-oxidative branch) I

Organism: Bifidobacterium breve 689b
Source: Bifidobacterium_breve_689b_PGDB PathoLogic 1.0 (computationally predicted pathway/genome database)

Reactions in order:
1. D-ribulose 5-phosphate <=> D-xylulose 5-phosphate (EC 5.1.3.1; RIBULP3EPIM-RXN)
   enzyme: Ribulose-phosphate 3-epimerase, encoded by rpe (KFKCNJGC_01080)
2. D-ribulose 5-phosphate <=> D-ribose 5-phosphate (EC 5.3.1.6; RIB5PISOM-RXN)
   enzyme: Ribose-5-phosphate isomerase A, encoded by rpiA (KFKCNJGC_01659)
3. D-ribose 5-phosphate + D-xylulose 5-phosphate <=> D-sedoheptulose 7-phosphate + D-glyceraldehyde 3-phosphate (EC 2.2.1.1; 1TRANSKETO-RXN)
   enzyme: Transketolase, encoded by tkt (KFKCNJGC_01035)
   follows step 1
4. D-sedoheptulose 7-phosphate + D-glyceraldehyde 3-phosphate <=> β-D-fructofuranose 6-phosphate + D-erythrose 4-phosphate (EC 2.2.1.2; TRANSALDOL-RXN)
   enzyme: Transaldolase, encoded by tal (KFKCNJGC_01034)
5. D-erythrose 4-phosphate + D-xylulose 5-phosphate <=> β-D-fructofuranose 6-phosphate + D-glyceraldehyde 3-phosphate (EC 2.2.1.1; 2TRANSKETO-RXN)
   enzyme: Transketolase, encoded by tkt (KFKCNJGC_01035)

Genes (4): rpe, rpiA, tkt, tal

Identifier: NONOXIPENT-PWY
Pathway class: Pentose Phosphate Pathways
Part of: pentose phosphate pathway
Linked pathways: D-ribulose 5-phosphate -> pentose phosphate pathway (oxidative branch) I; D-erythrose 4-phosphate -> chorismate biosynthesis I
Evidence: computational
